A KEGG organism pathway
Organism: Aquicella lusitana (Prokaryotes > Bacteria > other Gammaproteobacteria > Aquicella)
Derived from the reference map by orthology, which does not show that the pathway is active here.

Reactions
L-Tyrosine <=> 3-(4-Hydroxyphenyl)pyruvate. L-Tyrosine + 2-Oxoglutarate <=> 3-(4-Hydroxyphenyl)pyruvate + L-Glutamate (R00734, EC 2.6.1.1, 2.6.1.9). Catalysed by aspartate aminotransferase: AQULUS_09940; histidinol-phosphate aminotransferase: hisC2 (AQULUS_22240).

The pathway described above: Novobiocin biosynthesis - Aquicella lusitana
KEGG pathway alg00401
Class: Metabolism > Biosynthesis of other secondary metabolites
